Organism: Bordetella genomosp. 4. Proteins placed by automatic annotation (unreviewed entries).

Sub-pathway: glycine from L-serine
Step 1 of 1: glycine hydroxymethyltransferase (EC 2.1.2.1). Genes: glyA (CAL20_04030, A0A261UU80)
  (6R)-5,10-methylene-5,6,7,8-tetrahydrofolate + glycine + H2O = (6S)-5,6,7,8-tetrahydrofolate + L-serine [RHEA:15481]

Pathway: glycine biosynthesis (amino-acid biosynthesis) in Bordetella genomosp. 4.
